Alanine and aspartate metabolism in Anaerococcus prevotii ACS 065 V Col13
Subsystem of AGORA2 Anaerococcus prevotii ACS 065 V Col13, a genome-scale metabolic model of Anaerococcus prevotii ACS 065 V Col13, version 2.01. It holds 8 reactions and 8 genes.

reaction | equation | compartment | EC | gene rule | PMID
L-alanine dehydrogenase | L-alanine + H2O + NAD+ => H+ + NADH + Ammonium + Pyruvate | cytosol | 1.4.1.1 | 879305.3.771.peg | -
Alanine Racemase | L-alanine <=> D-alanine | cytosol | 5.1.1.1 | 879305.3.418.peg | -
D-alanine--D-alanine ligase (EC 6.3.2.4) | 2 D-alanine + ATP => ADP + D-Alanyl-D-alanine + H+ + phosphate | cytosol | 6.3.2.4 | - | -
Argininosuccinate Synthase | L-aspartate + ATP + L-citrulline => AMP + N(omega)-(L-Arginino)succinate + H+ + Diphosphate | cytosol | 6.3.4.5 | 879305.3.59_23.peg | -
Argininosuccinate Lyase | N(omega)-(L-Arginino)succinate <=> L-arginine + Fumarate | cytosol | 4.3.2.1 | 879305.3.58_26.peg | -
asparagine synthetase | L-aspartate + ATP + Ammonium => AMP + L-asparagine + H+ + Diphosphate | cytosol | 6.3.1.1 | 879305.3.260.peg | -
L-aspartase | L-aspartate => Fumarate + Ammonium | cytosol | 4.3.1.1 | WP_004835430.1 or HMPREF9290_RS07350 | -
Aspartate Transaminase | 2-Oxoglutarate + L-aspartate <=> L-glutamate + Oxaloacetate | cytosol | 2.6.1.1 | 879305.3.1613.peg | -

Genes: 879305.3.771.peg, 879305.3.418.peg, 879305.3.58_26.peg, 879305.3.59_23.peg, 879305.3.260.peg, WP_004835430.1, HMPREF9290_RS07350, 879305.3.1613.peg